Transport in Actinomadura rubrobrunea NBRC 15275
Subsystem of EMBL GEMs Actinomadura rubrobrunea NBRC 15275, a genome-scale metabolic model of Actinomadura rubrobrunea NBRC 15275. It holds 84 reactions and 80 genes.
The model file names no subsystems; reactions are grouped by the subsystem or pathway that their identifiers have in BiGG, VMH, KEGG or MetaCyc, so a group may be only a fragment of its pathway.

reaction | equation | compartment | EC | gene rule | PMID
2HXMPt6: 2  hydroxymethyl phenol transport inout via proton symport | H+ [extracellular space] + 2 Hydroxymethyl phenol [extracellular space] ⇌ H+ [cytosol] + 2 Hydroxymethyl phenol [cytosol] | several | - | - | -
ABTt_1: L arabinitol transport via passive diffusion | L Arabinitol [extracellular space] ⇌ L Arabinitol [cytosol] | several | - | - | -
ACYSBMNt | Acetyl-cystine-bimane [cytosol] ⇌ Acetyl-cystine-bimane [extracellular space] | several | - | - | -
ADNt2: Adenosine transport in via proton symport | Adenosine [extracellular space] + H+ [extracellular space] → Adenosine [cytosol] + H+ [cytosol] | several | - | WP_083950974.1 | -
ARBabc: L-arabinose transport via ABC system | ATP [cytosol] + H2O [cytosol] + L-Arabinose [extracellular space] → ADP [cytosol] + L-Arabinose [cytosol] + H+ [cytosol] + Phosphate [cytosol] | several | 3.6.3.17 | WP_067910144.1 | -
ARBt2r: L-arabinose transport via proton symport | L-Arabinose [extracellular space] + H+ [extracellular space] ⇌ L-Arabinose [cytosol] + H+ [cytosol] | several | - | WP_083950968.1 | -
ARBTpts: Arbutin transport via PEPPyr PTS | Phosphoenolpyruvate [cytosol] + Arbutin [extracellular space] → Arbutin 6-phosphate [cytosol] + Pyruvate [cytosol] | several | - | - | -
ASNt2r: L asparagine reversible transport via proton symport | L-Asparagine [extracellular space] + H+ [extracellular space] ⇌ L-Asparagine [cytosol] + H+ [cytosol] | several | - | WP_067910996.1 | -
ASPt2r: L aspartate reversible transport via proton symport | L-Aspartate [extracellular space] + H+ [extracellular space] ⇌ L-Aspartate [cytosol] + H+ [cytosol] | several | - | WP_067907542.1 | -
BALAt2r: Beta Alanine transport in via proton symport | Beta-Alanine [extracellular space] + H+ [extracellular space] → Beta-Alanine [cytosol] + H+ [cytosol] | several | - | WP_067909861.1 or WP_067917882.1 | -
BMNt | Bimane [cytosol] ⇌ Bimane [extracellular space] | several | - | - | -
BUTSabc: Butanesulfonate transport via ABC system | ATP [cytosol] + H2O [cytosol] + Butanesulfonate [extracellular space] → ADP [cytosol] + H+ [cytosol] + Phosphate [cytosol] + Butanesulfonate [cytosol] | several | - | - | -
CHLabc: Choline transport via ABC system | ATP [cytosol] + H2O [cytosol] + Choline [extracellular space] → ADP [cytosol] + Choline [cytosol] + H+ [cytosol] + Phosphate [cytosol] | several | - | WP_067906955.1 and WP_067907100.1 and WP_083950807.1 and WP_083950819.1 | -
CITt12: Citrate transport in via Ni complex | Citrate [extracellular space] + H+ [extracellular space] + Nickel [extracellular space] → Citrate [cytosol] + H+ [cytosol] + Nickel [cytosol] | several | - | - | -
COBALTt5: Cobalt (Co+2) transport via diffusion (extracellular to cytoplasm) | Co2+ [cytosol] ⇌ Co2+ [extracellular space] | several | - | WP_067907250.1 | -
CRNabc: L-carnitine transport via ABC system | ATP [cytosol] + H2O [cytosol] + L-Carnitine [extracellular space] → ADP [cytosol] + L-Carnitine [cytosol] + H+ [cytosol] + Phosphate [cytosol] | several | - | WP_067906955.1 and WP_067907100.1 and WP_083950807.1 and WP_083950819.1 | -
CSNt2: Cytosine transport in via proton symport | Cytosine [extracellular space] + H+ [extracellular space] → Cytosine [cytosol] + H+ [cytosol] | several | - | WP_083950974.1 | -
DALAt2r: D-alanine transport via proton symport | D-Alanine [extracellular space] + H+ [extracellular space] ⇌ D-Alanine [cytosol] + H+ [cytosol] | several | - | WP_067908896.1 or WP_067910817.1 | -
DSERt2: D-serine transport via proton symport | H+ [extracellular space] + D-Serine [extracellular space] ⇌ H+ [cytosol] + D-Serine [cytosol] | several | - | WP_067908896.1 or WP_067910817.1 | -
ETHSabc: Ethanesulfonate transport via ABC system | ATP [cytosol] + H2O [cytosol] + Ethanesulfonate [extracellular space] → ADP [cytosol] + H+ [cytosol] + Phosphate [cytosol] + Ethanesulfonate [cytosol] | several | - | - | -
FE2abc: Iron (II) transport via ABC system | ATP [cytosol] + H2O [cytosol] + Fe2+ [extracellular space] → ADP [cytosol] + Fe2+ [cytosol] + H+ [cytosol] + Phosphate [cytosol] | several | - | WP_067917395.1 or (WP_067909218.1 and WP_067916427.1) | -
FE3abc: Iron (III) transport via ABC system | ATP [cytosol] + H2O [cytosol] + Fe3+ [extracellular space] → ADP [cytosol] + Fe3+ [cytosol] + H+ [cytosol] + Phosphate [cytosol] | several | 3.6.3.30 | WP_067909218.1 and WP_067916427.1 | -
FE3t: Ferric iron uptake, plasma membrane | Fe3+ [extracellular space] → Fe3+ [cytosol] | several | - | WP_067916676.1 and WP_067916678.1 and WP_067916680.1 | -
FEDCabc: Iron  III  dicitrate transport via ABC system | ATP [cytosol] + H2O [cytosol] + 2 Citrate [extracellular space] + Fe3+ [extracellular space] → ADP [cytosol] + 2 Citrate [cytosol] + Fe3+ [cytosol] + H+ [cytosol] + Phosphate [cytosol] | several | - | WP_067911474.1 and WP_067911475.1 and WP_067911557.1 | -
FRUpts: D-fructose transport via PEP:Pyr PTS | Phosphoenolpyruvate [cytosol] + D-Fructose [extracellular space] → D-Fructose 1-phosphate [cytosol] + Pyruvate [cytosol] | several | - | WP_067909005.1 or WP_067909177.1 or (WP_067907671.1 and WP_067909177.1) | -
FUMt2r: Fumarate reversible transport via symport | Fumarate [extracellular space] + H+ [extracellular space] ⇌ Fumarate [cytosol] + H+ [cytosol] | several | - | WP_083951312.1 | -
GALURt2r: D-galacturonate transport via proton symport, reversible | D-Galacturonate [extracellular space] + H+ [extracellular space] ⇌ D-Galacturonate [cytosol] + H+ [cytosol] | several | - | WP_067916973.1 | -
GLCabc: D-glucose transport via ABC system | ATP [cytosol] + H2O [cytosol] + D-Glucose [extracellular space] → ADP [cytosol] + D-Glucose [cytosol] + H+ [cytosol] + Phosphate [cytosol] | several | 3.6.3.17 | WP_067908954.1 and WP_067908957.1 and WP_067908960.1 | -
GLCNt2ir: D gluconate transport via proton symport | H+ [extracellular space] + D Gluconate [extracellular space] → H+ [cytosol] + D Gluconate [cytosol] | several | - | WP_067911789.1 | -
GLCURt2r: D-glucuronate transport via proton symport, reversible | D-Glucuronate [extracellular space] + H+ [extracellular space] ⇌ D-Glucuronate [cytosol] + H+ [cytosol] | several | - | WP_067916973.1 | -
GLNabc: L-glutamine transport via ABC system | ATP [cytosol] + H2O [cytosol] + L-Glutamine [extracellular space] → ADP [cytosol] + L-Glutamine [cytosol] + H+ [cytosol] + Phosphate [cytosol] | several | 3.6.3.21 | WP_067910100.1 and WP_067910103.1 and WP_067910250.1 and WP_083951013.1 | -
GLUabc: L-glutamate transport via ABC system | ATP [cytosol] + H2O [cytosol] + L-Glutamate [extracellular space] → ADP [cytosol] + L-Glutamate [cytosol] + H+ [cytosol] + Phosphate [cytosol] | several | 3.6.3.21 | WP_067907052.1 and WP_067907054.1 | -
GLUt2r: L glutamate transport via proton symport  reversible | L-Glutamate [extracellular space] + H+ [extracellular space] ⇌ L-Glutamate [cytosol] + H+ [cytosol] | several | - | WP_067907542.1 | -
GLUCAN2abc: Glucan transport via ATP transporter | ATP [cytosol] + H2O [cytosol] + Beta-1,3/1,4-glucan (Barley, n=6, Glc beta1->3,4 Glc) [extracellular space] → ADP [cytosol] + H+ [cytosol] + Phosphate [cytosol] + Beta-1,3/1,4-glucan (Barley, n=6, Glc beta1->3,4 Glc) [cytosol] | several | - | - | -
GLUCANabc: Glucan transport via ATP transporter | ATP [cytosol] + H2O [cytosol] + Beta-1,3/1,4-glucan (Barley, n=4, Glc beta1->3,4 Glc) [extracellular space] → ADP [cytosol] + H+ [cytosol] + Phosphate [cytosol] + Beta-1,3/1,4-glucan (Barley, n=4, Glc beta1->3,4 Glc) [cytosol] | several | - | - | -
GLUt4: Na+/glutamate symport | L-Glutamate [extracellular space] + Sodium [extracellular space] → L-Glutamate [cytosol] + Sodium [cytosol] | several | - | WP_067907542.1 | -
GLYBabc: Glycine betaine transport via ABC system | ATP [cytosol] + H2O [cytosol] + Glycine betaine [extracellular space] → ADP [cytosol] + Glycine betaine [cytosol] + H+ [cytosol] + Phosphate [cytosol] | several | - | (WP_067917728.1 and WP_067917731.1 and WP_083952009.1) or (WP_067906955.1 and WP_067907100.1 and WP_083950807.1 and WP_083950819.1) | -
GLYBt2r: Glycine betaine transport via proton symport, reversible | Glycine betaine [extracellular space] + H+ [extracellular space] ⇌ Glycine betaine [cytosol] + H+ [cytosol] | several | - | - | -
GLYC3Pabc: Sn-Glycerol 3-phosphate transport via ABC system | ATP [cytosol] + H2O [cytosol] + Glycerol 3-phosphate [extracellular space] → ADP [cytosol] + Glycerol 3-phosphate [cytosol] + H+ [cytosol] + Phosphate [cytosol] | several | 3.6.3.20 | WP_067916487.1 and WP_083950936.1 and WP_083951490.1 | -
GLYCOGENt: Glycogen transport in | Glycogen [extracellular space] → Glycogen [cytosol] | several | - | - | -
GLYCt1: Glycerol transport via uniport (facilitated diffusion) | Glycerol [extracellular space] → Glycerol [cytosol] | several | - | WP_067918653.1 | -
HDCAt2pp: Hexadecanoate transport via proton symport | H+ [periplasm] + Hexadecanoate (n-C16:0) [periplasm] → H+ [cytosol] + Hexadecanoate (n-C16:0) [cytosol] | several | - | WP_067913608.1 | -
HEXSabc: Hexanesulfonate transport via ABC system | ATP [cytosol] + H2O [cytosol] + Hexanesulfonate [extracellular space] → ADP [cytosol] + H+ [cytosol] + Phosphate [cytosol] + Hexanesulfonate [cytosol] | several | - | - | -
HISt2r: L histidine reversible transport via proton symport | H+ [extracellular space] + L-Histidine [extracellular space] ⇌ H+ [cytosol] + L-Histidine [cytosol] | several | - | WP_067912628.1 | -
HPACt2r: Ydroxyphenylacetate transport in via proton symporter | H+ [extracellular space] + 4-Hydroxyphenylacetate [extracellular space] ⇌ H+ [cytosol] + 4-Hydroxyphenylacetate [cytosol] | several | - | WP_067908685.1 | -
HQNt6: Hydroquinone transport inout via proton symport | H+ [extracellular space] + Hydroquinone [extracellular space] ⇌ H+ [cytosol] + Hydroquinone [cytosol] | several | - | - | -
INSt2: Inosine transport in via proton symport | H+ [extracellular space] + Inosine [extracellular space] → H+ [cytosol] + Inosine [cytosol] | several | - | WP_083950974.1 | -
ISTNTabc: Isethionate transport via ABC system | ATP [cytosol] + H2O [cytosol] + Isethionate [extracellular space] → ADP [cytosol] + H+ [cytosol] + Phosphate [cytosol] + Isethionate [cytosol] | several | - | - | -
L_LACt3: L LACt3 | L-Lactate [cytosol] + H+ [extracellular space] → H+ [cytosol] + L-Lactate [extracellular space] | several | - | WP_067913002.1 | -
LMN2abc: Laminoribiose transport via ABC-transporter | ATP [cytosol] + H2O [cytosol] + Laminaribiose [extracellular space] → ADP [cytosol] + H+ [cytosol] + Phosphate [cytosol] + Laminaribiose [cytosol] | several | - | - | -
LYSt3r: L lysine transport out via proton antiport reversible | L-Lysine [cytosol] + H+ [extracellular space] → H+ [cytosol] + L-Lysine [extracellular space] | several | - | WP_067914666.1 | -
MALt2r: L malate reversible transport via proton symport | H+ [extracellular space] + L-Malate [extracellular space] ⇌ H+ [cytosol] + L-Malate [cytosol] | several | - | WP_083951312.1 | -
MALTabc: Maltose transport via ABC system | ATP [cytosol] + H2O [cytosol] + Maltose [extracellular space] → ADP [cytosol] + H+ [cytosol] + Maltose [cytosol] + Phosphate [cytosol] | several | 3.6.3.19 | (WP_067908954.1 and WP_067908957.1 and WP_067908960.1) or (WP_067916487.1 and WP_067916799.1 and WP_083952238.1) | -
MALTHPabc | ATP [cytosol] + H2O [cytosol] + Maltoheptaose [extracellular space] → ADP [cytosol] + H+ [cytosol] + Maltoheptaose [cytosol] + Phosphate [cytosol] | several | - | WP_067908954.1 and WP_067908957.1 and WP_067908960.1 | -
METabc: L-methionine transport via ABC system | ATP [cytosol] + H2O [cytosol] + L-Methionine [extracellular space] → ADP [cytosol] + H+ [cytosol] + L-Methionine [cytosol] + Phosphate [cytosol] | several | - | WP_067907951.1 and WP_067907955.1 and WP_067907958.1 | -
MGt5: Magnesium transport in/out via permease (no H+) | Magnesium [extracellular space] → Magnesium [cytosol] | several | - | WP_067907250.1 or WP_067918458.1 | -
MNabc: Manganese transport via ABC system | ATP [cytosol] + H2O [cytosol] + Mn2+ [extracellular space] → ADP [cytosol] + H+ [cytosol] + Mn2+ [cytosol] + Phosphate [cytosol] | several | 3.6.3.35 | WP_067914989.1 and WP_067914990.1 | -
NAt3_2: Sodium proton antiporter (H:NA is 2) | Sodium [cytosol] + 2 H+ [extracellular space] → 2 H+ [cytosol] + Sodium [extracellular space] | several | - | WP_083952071.1 | -
NO3t7: Nitrate transport in via nitrite antiport | Nitrite [cytosol] + Nitrate [extracellular space] → Nitrate [cytosol] + Nitrite [extracellular space] | several | - | WP_083951493.1 | -
OAO5t3pp: O-antigen unit (O5) translocase | H+ [periplasm] + Undecaprenyl diphosphate galactose-rhamnose-mannose-abequose-acetyl [cytosol] → H+ [cytosol] + Undecaprenyl diphosphate galactose-rhamnose-mannose-abequose-acetyl [periplasm] | several | - | - | -
OAO5t3ex: O-antigen unit (O5) translocase | Undecaprenyl diphosphate galactose-rhamnose-mannose-abequose-acetyl [periplasm] → Undecaprenyl diphosphate galactose-rhamnose-mannose-abequose-acetyl [extracellular space] | several | - | - | -
PDIMAT: Pdima translocase | Phthiocerol dimycocerosate A (Mtb) [cytosol] → Phthiocerol dimycocerosate A (Mtb) [extracellular space] | several | - | WP_067915553.1 | -
PIabc: Phosphate transport via ABC system | ATP [cytosol] + H2O [cytosol] + Phosphate [extracellular space] → ADP [cytosol] + H+ [cytosol] + 2 Phosphate [cytosol] | several | 3.6.3.27 | WP_067906698.1 | -
PROabc: L-proline transport via ABC system | ATP [cytosol] + H2O [cytosol] + L-Proline [extracellular space] → ADP [cytosol] + H+ [cytosol] + Phosphate [cytosol] + L-Proline [cytosol] | several | - | (WP_067917728.1 and WP_067917731.1 and WP_083952009.1) or (WP_067906955.1 and WP_067907100.1 and WP_083950807.1 and WP_083950819.1) | -
RIBabc: D-ribose transport via ABC system | ATP [cytosol] + H2O [cytosol] + D-Ribose [extracellular space] → ADP [cytosol] + H+ [cytosol] + Phosphate [cytosol] + D-Ribose [cytosol] | several | 3.6.3.17 | (WP_067908954.1 and WP_067908957.1 and WP_067908960.1) or (WP_067916206.1 and WP_067916208.1 and WP_067916209.1 and WP_083951750.1) | -
SERt2r: L serine reversible transport via proton symport | H+ [extracellular space] + L-Serine [extracellular space] ⇌ H+ [cytosol] + L-Serine [cytosol] | several | - | WP_067908896.1 | -
SKMt2 | H+ [extracellular space] + Shikimate [extracellular space] ⇌ H+ [cytosol] + Shikimate [cytosol] | several | - | WP_083951649.1 | -
St: Sulfur diffusion | Sulfur [extracellular space] ⇌ Sulfur [cytosol] | several | - | none (spontaneous) | -
SULAabc: Sulfoacetate transport via ABC system | ATP [cytosol] + H2O [cytosol] + Sulfoacetate [extracellular space] → ADP [cytosol] + H+ [cytosol] + Phosphate [cytosol] + Sulfoacetate [cytosol] | several | - | - | -
THRt2r: L threonine reversible transport via proton symport | H+ [extracellular space] + L-Threonine [extracellular space] ⇌ H+ [cytosol] + L-Threonine [cytosol] | several | - | WP_067908160.1 | -
TREabc: Trehalose  transport via ABC system | ATP [cytosol] + H2O [cytosol] + Trehalose [extracellular space] → ADP [cytosol] + H+ [cytosol] + Phosphate [cytosol] + Trehalose [cytosol] | several | - | WP_067908954.1 and WP_067908957.1 and WP_067908960.1 | -
URAt2: Uracil transport in via proton symport | H+ [extracellular space] + Uracil [extracellular space] → H+ [cytosol] + Uracil [cytosol] | several | - | WP_067916880.1 | -
URATEt_1: Urate permease | H+ [extracellular space] + Urate [extracellular space] ⇌ H+ [cytosol] + Urate [cytosol] | several | - | WP_083952109.1 | -
XANt2: Xanthine transport in via proton symport | H+ [extracellular space] + Xanthine [extracellular space] → H+ [cytosol] + Xanthine [cytosol] | several | - | WP_083952109.1 | -
XYL3abc: Xylotriose ABC transport | ATP [cytosol] + H2O [cytosol] + Xylotriose [extracellular space] → ADP [cytosol] + H+ [cytosol] + Phosphate [cytosol] + Xylotriose [cytosol] | several | - | - | -
XYLabc: D-xylose transport via ABC system | ATP [cytosol] + H2O [cytosol] + D-Xylose [extracellular space] → ADP [cytosol] + H+ [cytosol] + Phosphate [cytosol] + D-Xylose [cytosol] | several | - | (WP_067908954.1 and WP_067908957.1 and WP_067908960.1) or (WP_067911157.1 and WP_067916749.1 and WP_067916751.1) or (WP_067916193.1 and WP_067916621.1 and WP_083951790.1) | -
XYLANabc: Oligo-xylan ABC transport | ATP [cytosol] + H2O [cytosol] + Xylan (4 backbone units, 1 glcur side chain) [extracellular space] → ADP [cytosol] + H+ [cytosol] + Phosphate [cytosol] + Xylan (4 backbone units, 1 glcur side chain) [cytosol] | several | - | - | -
XYLBabc: Xylobiose ABC transport | ATP [cytosol] + H2O [cytosol] + Xylobiose [extracellular space] → ADP [cytosol] + H+ [cytosol] + Phosphate [cytosol] + Xylobiose [cytosol] | several | - | - | -
CD2t4: Cadminum transport out via antiport | Cadmium [cytosol] + H+ [extracellular space] + Potassium [extracellular space] → H+ [cytosol] + Potassium [cytosol] + Cadmium [extracellular space] | several | - | WP_083951468.1 | -
NAKtr | Potassium [cytosol] + Sodium [extracellular space] → Sodium [cytosol] + Potassium [extracellular space] | several | - | WP_067915224.1 | -
ZN2t4: Zinc transport out via antiport | Zinc [cytosol] + H+ [extracellular space] + Potassium [extracellular space] → H+ [cytosol] + Potassium [cytosol] + Zinc [extracellular space] | several | - | WP_083951468.1 | -
ZNabc: Zinc transport via ABC system | ATP [cytosol] + H2O [cytosol] + Zinc [extracellular space] → ADP [cytosol] + H+ [cytosol] + Phosphate [cytosol] + Zinc [cytosol] | several | 3.6.3.5 | WP_067914989.1 and WP_067914990.1 | -
Cuabc: Copper transport via ABC system | ATP [cytosol] + H2O [cytosol] + Cu2+ [extracellular space] → ADP [cytosol] + Cu2+ [cytosol] + H+ [cytosol] + Phosphate [cytosol] | several | 3.6.3.4 | WP_067915826.1 | -
Cut1: Copper export via ATPase | ATP [cytosol] + Cu2+ [cytosol] + H2O [cytosol] → ADP [cytosol] + H+ [cytosol] + Phosphate [cytosol] + Cu2+ [extracellular space] | several | 3.6.3.4 | WP_067915824.1 or WP_067915826.1 | -

Genes: WP_083950974.1, WP_067910144.1, WP_083950968.1, WP_067910996.1, WP_067907542.1, WP_067909861.1, WP_067917882.1, WP_083951468.1, WP_067906955.1, WP_067907100.1, WP_083950807.1, WP_083950819.1, WP_067907250.1, WP_067915826.1, WP_067915824.1, WP_067908896.1, WP_067910817.1, WP_067917395.1, WP_067909218.1, WP_067916427.1, WP_067916676.1, WP_067916678.1, WP_067916680.1, WP_067911474.1, WP_067911475.1, WP_067911557.1, WP_067909005.1, WP_067909177.1, WP_067907671.1, WP_083951312.1, WP_067916973.1, WP_067908954.1, WP_067908957.1, WP_067908960.1, WP_067911789.1, WP_067910100.1, WP_067910103.1, WP_067910250.1, WP_083951013.1, WP_067907052.1, WP_067907054.1, WP_067917728.1, WP_067917731.1, WP_083952009.1, WP_067916487.1, WP_083950936.1, WP_083951490.1, WP_067918653.1, WP_067913608.1, WP_067912628.1, WP_067908685.1, WP_067913002.1, WP_067914666.1, WP_067916799.1, WP_083952238.1, WP_067907951.1, WP_067907955.1, WP_067907958.1, WP_067918458.1, WP_067914989.1, WP_067914990.1, WP_067915224.1, WP_083952071.1, WP_083951493.1, WP_067915553.1, WP_067906698.1, WP_067916206.1, WP_067916208.1, WP_067916209.1, WP_083951750.1, WP_083951649.1, WP_067908160.1, WP_067916880.1, WP_083952109.1, WP_067911157.1, WP_067916749.1, WP_067916751.1, WP_067916193.1, WP_067916621.1, WP_083951790.1